Methionine biosynthesis in Nonlabens dokdonensis DSW-6

Genome GCF_000332115.1 (Bacteroidota); 5 of 10 orthologous groups present.

- ThrA, Homoserine dehydrogenase (COG0460; EC 1.1.1.3): DDD_RS15580 (WP_015363913.1, 814 aa)
  (1) L-homoserine + NAD(+) = L-aspartate 4-semialdehyde + NADH + H(+). (2) L-homoserine + NADP(+) = L-aspartate 4-semialdehyde + NADPH + H(+)
- MetC, Cystathionine gamma-synthase (COG0626; EC 2.5.1.48): DDD_RS00635 (WP_015360759.1, 384 aa), DDD_RS05315 (WP_015361753.1, 382 aa), DDD_RS08055 (WP_015362317.1, 423 aa), DDD_RS14705 (WP_015363727.1, 614 aa)
  O-succinyl-L-homoserine + L-cysteine = L,L-cystathionine + succinate + H(+)
- MetH1, Methionine synthase I (cobalamin-dependent), methyltransferase domain (COG0646; EC 2.1.1.13): DDD_RS08615 (WP_015362441.1, 340 aa)
  (6S)-5-methyl-5,6,7,8-tetrahydrofolate + L-homocysteine = (6S)-5,6,7,8-tetrahydrofolate + L-methionine
- MetH2, Methionine synthase I, cobalamin-binding domain (COG1410; EC 2.1.1.13): DDD_RS08620 (WP_015362442.1, 1027 aa)
  (6S)-5-methyl-5,6,7,8-tetrahydrofolate + L-homocysteine = (6S)-5,6,7,8-tetrahydrofolate + L-methionine
- MetK, S-adenosylmethionine synthetase (COG0192; EC 2.5.1.6): DDD_RS08590 (WP_015362435.1, 418 aa)
  L-methionine + ATP + H2O = S-adenosyl-L-methionine + phosphate + diphosphate
Not found in this genome: MetA (COG1897), MET2 (COG2021), MET17 (COG2873), MetE (COG0620), MetK2 (COG1812)
